D-ribose degradation in Spirosoma agri

Class: Carbohydrate metabolism. Proteins placed by automatic annotation (unreviewed entries).

Sub-pathway: D-ribose 5-phosphate from beta-D-ribopyranose
Step 2 of 2: ribokinase (EC 2.7.1.15). Genes: rbsK (GK091_07335, A0A6M0IEJ4)
  D-ribose + ATP = D-ribose 5-phosphate + ADP + H(+) [RHEA:13697]
